A KEGG organism pathway
Organism: Gorilla gorilla gorilla (western lowland gorilla) (Eukaryotes > Animals > Mammals > Primates)
The steps and any description are KEGG's general ones. This genome's genes are matched to them by orthology.

Interactions and regulation (reference wiring, genes placed by orthology):
* L-Glutamate is linked to GRM1/GRM5, GRM2 group (GRM2, GRM3, GRM4, GRM6, GRM7, GRM8), GRIN3A group (GRIN3A, GRIN3B, GRIN1, GRIN2A, GRIN2B, GRIN2C, GRIN2D), GRIA1 group (GRIA1, GRIA2, GRIA3, GRIA4), GRIK1 group (GRIK1, GRIK2, GRIK3, GRIK4, GRIK5) and SLC1A1 group (SLC1A1, SLC1A2, SLC1A3, SLC1A6, SLC1A7) (relation type not given).
* GRM1/GRM5 activates GNAQ and GNAS/101132215 [GNAS].
* GNAQ activates PLCB3 group (PLCB3, PLCB2, PLCB1, PLCB4).
* PLCB3 group is linked to PRKCA/PRKCB/PRKCG via Diacylglycerol.
* GNAS/101132215 [GNAS] activates ADCY1 group (ADCY1, ADCY2, ADCY3, ADCY5, ADCY6, ADCY7, ADCY8, ADCY9, ADCY4).
* ADCY1 group is linked to PRKACB/PRKACG/PRKACA via 3',5'-Cyclic AMP.
* GRM2 group activates GNB5 group (GNB5, GNAI3, GNAI2, GNAI1, GNAO1, GNB1, GNB2, GNB3, GNG3, GNG4, GNG5, GNG5B, GNG7, GNG10, GNG11, GNGT1, GNGT2, GNG13, GNG2, GNG14, GNG12, GNB4, GNG8, 109027862 [GNG5], 115936218 [GNG5], 109023336 [GNG10], 109028453 [GNG10]).
* GNB5 group inhibits ADCY2 group (ADCY1, ADCY2, ADCY3, ADCY5, ADCY6, ADCY7, ADCY8, ADCY9, ADCY4, GABRR3, GABRR1, GABRR2).
* Calcium cation/Sodium cation is linked to GRIN3A group (relation type not given).
* Sodium cation is linked to GRIA1 group (relation type not given).
* L-Adrenaline/L-Noradrenaline is linked to ADRA1D/ADRA1B/ADRA1A, ADRB1/ADRB2, ADRA2A/ADRA2B/ADRA2C and SLC6A2 (relation type not given).
* ADRA1D/ADRA1B/ADRA1A activates GNA11 group (GNA11, GNAQ, 101149632 [GNA11], 129531713 [GNA11]).
* GNA11 group activates PLCB3 group.
* ADRA2A/ADRA2B/ADRA2C activates GNB5 group.
* GNB5 group inhibits ADCY1 group.
* ADRB1/ADRB2 activates GNAS/101132215 [GNAS].
* L-Adrenaline/L-Noradrenaline is linked to SLC18A1/SLC18A2 (relation type not given).
* Sodium cation/Calcium cation is linked to GRIK1 group (relation type not given).
* L-Glutamate is linked to SLC17A6/SLC17A7/SLC17A8 (relation type not given).
* Histamine is linked to HRH1, HRH2 and HRH3 (relation type not given).
* HRH3 activates GNB5 group.
* HRH2 activates GNAS/101132215 [GNAS].
* HRH1 activates GNA11 group.
* Histamine is linked to SLC18A1/SLC18A2 (relation type not given).
* 4-Aminobutanoate is linked to GABBR2/GABBR1, GABRR3 group (GABRR3, GABRR1, GABRR2, GABRA2, GABRA4, GABRA5, GABRA3, GABRA6, GABRA1, GABRB3, GABRB1, GABRB2, GABRD, GABRE, GABRG1, GABRG3, GABRG2, GABRP, GABRQ) and SLC6A1 group (SLC6A1, SLC6A11, SLC6A12, SLC6A13) (relation type not given).
* GABBR2/GABBR1 activates GNB5 group.
* Glycine is linked to GLRA1/GLRB/GLRA3 and SLC6A9/SLC6A5 (relation type not given).
* Cl- is linked to GLRA1/GLRB/GLRA3 (relation type not given).
* 4-Aminobutanoate is linked to SLC32A1 (relation type not given).
* ATP/ADP/UTP is linked to P2RY1 group (P2RY1, P2RY2, P2RY4, P2RY6, P2RY11) (relation type not given).
* P2RY1 group activates GNA11 group.
* ATP is linked to P2RY11 (relation type not given).
* P2RY11 activates GNAS/101132215 [GNAS].
* Acetylcholine is linked to CHRM1/CHRM3/CHRM5, CHRM2/CHRM4 and CHRNA3 group (CHRNA3, CHRNA4, CHRNA7, CHRNB2, CHRNB4, CHRNA6) (relation type not given).
* CHRM2/CHRM4 activates GNB5 group.
* CHRM1/CHRM3/CHRM5 activates GNA11 group.
* Glycine is linked to SLC32A1 (relation type not given).
* ADP/UDP-glucose is linked to P2RY13/P2RY12/P2RY14 (relation type not given).
* P2RY13/P2RY12/P2RY14 activates GNB5 group.
* ATP is linked to P2RX2 group (P2RX2, P2RX1, P2RX3, P2RX4, P2RX5, P2RX6) (relation type not given).
* ATP is linked to ADORA1/101127788 [ADORA3] (relation type not given).
* ADORA1/101127788 [ADORA3] activates GNAS/101132215 [GNAS].
* Adenosine is linked to ADORA2A/ADORA2B (relation type not given).
* ADORA2A/ADORA2B activates GNB5 group.
* Sodium cation/Calcium cation is linked to P2RX2 group (relation type not given).
* ACHE is linked to CHAT via Choline.
* CHAT is linked to SLC18A3 via Acetylcholine.
* Sodium cation/Calcium cation is linked to CHRNA3 group (relation type not given).
* POMC activates MC3R/MC4R.
* MC3R/MC4R activates GNAS/101132215 [GNAS].
* ATP is linked to SLC17A9 (relation type not given).
* Dopamine is linked to DRD1, DRD5, DRD2/DRD3/DRD4 and SLC6A3 (relation type not given).
* DRD1 activates GNAQ.
* DRD2/DRD3/DRD4 activates GNB5 group.
* GNB5 group inhibits ADCY5.
* DRD5 activates GNAL/GNAS/101132215 [GNAS].
* GNAL/GNAS/101132215 [GNAS] activates ADCY5.
* ADCY5 is linked to PRKACB/PRKACG/PRKACA via 3',5'-Cyclic AMP.
* Dopamine is linked to SLC18A1/SLC18A2 (relation type not given).
* AGRP inhibits MC3R/MC4R.
* POMC activates OGFRL1 group (OGFRL1, OGFR, OPRD1, OPRK1, OPRL1, OPRM1).
* OGFRL1 group activates GNB5 group.
* PDYN activates OGFRL1 group.
* PENK activates OGFRL1 group.
* PNOC activates OGFRL1 group.
* TAC4/TAC1 activates TACR1.
* TACR1 activates GNA11 group.
* Serotonin is linked to HTR2A/HTR2C/HTR2B, HTR4/HTR6/HTR7, HTR1B group (HTR1B, HTR1F, HTR1A, HTR1D, HTR1E, HTR5A, 101148012 [HTR5]), HTR3B group (HTR3B, HTR3A, HTR3E, 101139165 [HTR3]) and SLC6A4 (relation type not given).
* HTR1B group activates GNB5 group.
* HTR4/HTR6/HTR7 activates GNAS/101132215 [GNAS].
* HTR2A/HTR2C/HTR2B activates GNA11 group.
* TAC1 activates TACR2.
* TACR2 activates GNA11 group.
* TAC3 activates TACR3.
* TACR3 activates GNA11 group.
* Sodium cation is linked to HTR3B group (relation type not given).
* Serotonin is linked to SLC18A1/SLC18A2 (relation type not given).

Genes:
* CHAT (101129095): choline O-acetyltransferase isoform X3 [K00623; EC 2.3.1.6]
* ACHE (101143749): acetylcholinesterase isoform X1 [K01049; EC 3.1.1.7]
* PRKCA (101124828): protein kinase [K02677; EC 2.7.11.13]
* CHRM1 (101131622): muscarinic acetylcholine receptor M1 [K04129]
* CHRM2 (101124976): muscarinic acetylcholine receptor M2 [K04130]
* CHRM3 (101123925): muscarinic acetylcholine receptor M3 [K04131]
* CHRM4 (101145014): muscarinic acetylcholine receptor M4 [K04132]
* CHRM5 (101139774): muscarinic acetylcholine receptor M5 [K04133]
* ADRA1A (101132819): alpha-1A adrenergic receptor isoform X1 [K04135]
* ADRA1B (101142001): alpha-1B adrenergic receptor [K04136]
* ADRA1D (101136863): alpha-1D adrenergic receptor [K04137]
* ADRA2A (101137632): alpha-2A adrenergic receptor [K04138]
* ADRA2B (101150045): alpha-2B adrenergic receptor [K04139]
* ADRA2C (101153693): alpha-2C adrenergic receptor [K04140]
* ADRB1 (101149664): beta-1 adrenergic receptor [K04141]
* ADRB2 (101142746): beta-2 adrenergic receptor [K04142]
* DRD1 (101134223): D(1A) dopamine receptor [K04144]
* DRD2 (101152577): D(2) dopamine receptor [K04145]
* DRD3 (101132878): D(3) dopamine receptor [K04146]
* DRD4 (129525428): D(4) dopamine receptor [K04147]
* HRH1 (101128052): histamine H1 receptor [K04149]
* HRH2 (101134929): histamine H2 receptor isoform X2 [K04150]
* HRH3 (129529094): histamine H3 receptor isoform X1 [K04151]
* HTR1B (101124222): 5-hydroxytryptamine receptor 1B [K04153]
* HTR1F (101141600): 5-hydroxytryptamine receptor 1F [K04153]
* HTR1A (101145070): 5-hydroxytryptamine receptor 1A [K04153]
* HTR1D (101145469): 5-hydroxytryptamine receptor 1D [K04153]
* HTR1E (101154204): 5-hydroxytryptamine receptor 1E [K04153]
* HTR2A (101128199): 5-hydroxytryptamine receptor 2A [K04157]
* HTR2C (101152068): 5-hydroxytryptamine receptor 2C isoform X1 [K04157]
* HTR2B (101154041): 5-hydroxytryptamine receptor 2B isoform X1 [K04157]
* HTR4 (101142127): 5-hydroxytryptamine receptor 4 isoform X2 [K04160]
* HTR5A (101141168): 5-hydroxytryptamine receptor 5A [K04161]
* 101148012: LOW QUALITY PROTEIN: 5-hydroxytryptamine receptor 5B-like [K04161]
* HTR6 (101147748): 5-hydroxytryptamine receptor 6 [K04162]
* HTR7 (101137404): 5-hydroxytryptamine receptor 7 isoform X1 [K04163]
* MC3R (101145697): melanocortin receptor 3 [K04201]
* MC4R (101153120): melanocortin receptor 4 [K04202]
* OPRD1 (129534045): delta-type opioid receptor [K04213]
* OPRK1 (101137023): kappa-type opioid receptor [K04214]
* OPRM1 (101149628): mu-type opioid receptor isoform X5 [K04215]
* OPRL1 (115930118): nociceptin receptor [K04216]
* TACR1 (101128045): substance-P receptor [K04222]
* TACR2 (101127431): substance-K receptor [K04223]
* TACR3 (101124564): neuromedin-K receptor [K04224]
* ADORA1 (101140567): adenosine receptor A1 isoform X2 [K04265]
* ADORA2A (101153142): adenosine receptor A2a [K04266]
* ADORA2B (101148779): adenosine receptor A2b [K04267]
* 101127788: adenosine receptor A3 isoform X1 [K04268]
* P2RY2 (101131285): P2Y purinoceptor 2 [K04269]
* P2RY1 (101124805): P2Y purinoceptor 1 [K04270]
* P2RY4 (101124866): P2Y purinoceptor 4 [K04271]
* P2RY6 (129525608): P2Y purinoceptor 6 [K04272]
* P2RY12 (101151637): P2Y purinoceptor 12 [K04298]
* P2RY14 (101152236): P2Y purinoceptor 14 [K04299]
* PRKACB (101134260): cAMP-dependent protein kinase catalytic subunit beta isoform X1 [K04345; EC 2.7.11.11]
* PRKACG (101151469): cAMP-dependent protein kinase catalytic subunit gamma [K04345; EC 2.7.11.11]
* PRKACA (129528907): cAMP-dependent protein kinase catalytic subunit alpha isoform X1 [K04345; EC 2.7.11.11]
* GNG14 (101139427): LOW QUALITY PROTEIN: putative guanine nucleotide-binding protein G(I)/G(S)/G(O) subunit gamma-14 [K04347]
* GNG12 (101147632): guanine nucleotide-binding protein G(I)/G(S)/G(O) subunit gamma-12 [K04347]
* GNAO1 (101150695): guanine nucleotide-binding protein G(o) subunit alpha isoform X1 [K04534]
* GNB1 (101154353): guanine nucleotide-binding protein G(I)/G(S)/G(T) subunit beta-1 [K04536]
* GNB2 (101139939): guanine nucleotide-binding protein G(I)/G(S)/G(T) subunit beta-2 [K04537]
* GNB4 (101146603): guanine nucleotide-binding protein subunit beta-4 [K04538]
* GNB5 (101145049): guanine nucleotide-binding protein subunit beta-5 [K04539]
* GNG3 (101153772): guanine nucleotide-binding protein G(I)/G(S)/G(O) subunit gamma-3 [K04540]
* GNG4 (101141949): guanine nucleotide-binding protein G(I)/G(S)/G(O) subunit gamma-4 [K04541]
* GNG5 (101138742): guanine nucleotide-binding protein G(I)/G(S)/G(O) subunit gamma-5 isoform X2 [K04542]
* GNG5B (109024751): guanine nucleotide-binding protein G(I)/G(S)/G(O) subunit gamma-5 [K04542]
* 109027862: guanine nucleotide-binding protein G(I)/G(S)/G(O) subunit gamma-5 [K04542]
* 115936218: guanine nucleotide-binding protein G(I)/G(S)/G(O) subunit gamma-5 [K04542]
* GNG7 (101140639): guanine nucleotide-binding protein G(I)/G(S)/G(O) subunit gamma-7 [K04543]
* GNG8 (129528587): guanine nucleotide-binding protein G(I)/G(S)/G(O) subunit gamma-8 [K04544]
* GNG10 (101148095): guanine nucleotide-binding protein G(I)/G(S)/G(O) subunit gamma-10 [K04545]
* 109023336: guanine nucleotide-binding protein G(I)/G(S)/G(O) subunit gamma-10 [K04545]
* 109028453: guanine nucleotide-binding protein G(I)/G(S)/G(O) subunit gamma-10 [K04545]
* GNG11 (101139938): guanine nucleotide-binding protein G(I)/G(S)/G(O) subunit gamma-11 [K04546]
* GNG13 (101133147): guanine nucleotide-binding protein G(I)/G(S)/G(O) subunit gamma-13 [K04547]
* GNGT1 (101139212): guanine nucleotide-binding protein G(T) subunit gamma-T1 [K04548]
* GNGT2 (101134560): guanine nucleotide-binding protein G(I)/G(S)/G(O) subunit gamma-T2 [K04549]
* GRM1 (101150458): metabotropic glutamate receptor 1 isoform X1 [K04603]
* GRM5 (101148125): metabotropic glutamate receptor 5 isoform X1 [K04604]
* GRM2 (101141235): metabotropic glutamate receptor 2 isoform X1 [K04605]
* GRM3 (101136022): metabotropic glutamate receptor 3 isoform X1 [K04606]
* GRM4 (101128354): metabotropic glutamate receptor 4 isoform X1 [K04607]
* GRM6 (101141393): metabotropic glutamate receptor 6 [K04608]
* GRM7 (101123810): metabotropic glutamate receptor 7 isoform X1 [K04609]
* GRM8 (101126075): metabotropic glutamate receptor 8 [K04610]
* GABBR2 (101126330): gamma-aminobutyric acid type [K04615]
* GABBR1 (101136130): gamma-aminobutyric acid type [K04615]
* GNAI3 (101125616): guanine nucleotide-binding protein G(i) subunit alpha [K04630]
* GNAI2 (101150178): guanine nucleotide-binding protein G(I) subunit alpha-2 isoform X1 [K04630]
* GNAI1 (101154597): guanine nucleotide-binding protein G(i) subunit alpha-1 [K04630]
* 101132215: neuroendocrine secretory protein 55 [K04632]
* GNAS (109023045): guanine nucleotide-binding protein G(s) subunit alpha isoform X10 [K04632]
* GNAL (101129289): guanine nucleotide-binding protein G(olf) subunit alpha isoform X2 [K04633]
* GNAQ (101149651): guanine nucleotide-binding protein G(q) subunit alpha [K04634]
* GNA11 (101129671): guanine nucleotide-binding protein subunit alpha-11 [K04635]
* 101149632: guanine nucleotide-binding protein subunit alpha-11 [K04635]
* 129531713: guanine nucleotide-binding protein subunit alpha-11 [K04635]
* CHRNA3 (101139398): neuronal acetylcholine receptor subunit alpha-3 [K04805]
* CHRNA4 (101137009): neuronal acetylcholine receptor subunit alpha-4 isoform X3 [K04806]
* CHRNA6 (101147139): neuronal acetylcholine receptor subunit alpha-6 [K04808]
* CHRNA7 (101131793): neuronal acetylcholine receptor subunit alpha-7 isoform X1 [K04809]
* CHRNB2 (101135472): neuronal acetylcholine receptor subunit beta-2 isoform X2 [K04813]
* CHRNB4 (101140618): neuronal acetylcholine receptor subunit beta-4 isoform X1 [K04815]
* HTR3B (101123929): 5-hydroxytryptamine receptor 3 [K04819]
* HTR3A (101130825): 5-hydroxytryptamine receptor 3 [K04819]
* 101139165: 5-hydroxytryptamine receptor 3 [K04819]
* HTR3E (101142834): 5-hydroxytryptamine receptor 3 [K04819]
* SLC6A1 (101127329): solute carrier family 6 (neurotransmitter transporter, GABA) member 1 [K05034]
* SLC6A2 (101149127): solute carrier family 6 (neurotransmitter transporter, noradrenalin) member 2 [K05035]
* SLC6A3 (101126751): solute carrier family 6 (neurotransmitter transporter, dopamine) member 3 [K05036]
* SLC6A4 (101131811): solute carrier family 6 (neurotransmitter transporter, serotonin) member 4 [K05037]
* SLC6A9 (101131738): solute carrier family 6 (neurotransmitter transporter, glycine) member 5/9 [K05038]
* SLC6A5 (101152941): solute carrier family 6 (neurotransmitter transporter, glycine) member 5/9 [K05038]
* SLC6A11 (101126953): solute carrier family 6 (neurotransmitter transporter, GABA) member 11 [K05044]
* SLC6A12 (101145877): solute carrier family 6 (neurotransmitter transporter, betaine/GABA) member 12 [K05045]
* SLC6A13 (101146931): solute carrier family 6 (neurotransmitter transporter, GABA) member 13 [K05046]
* GABRA2 (101133015): gamma-aminobutyric acid receptor subunit alpha-2 isoform X1 [K05175]
* GABRA4 (101133746): gamma-aminobutyric acid receptor subunit alpha-4 [K05175]
* GABRA5 (101138441): gamma-aminobutyric acid receptor subunit alpha-5 [K05175]
* GABRA3 (101138619): gamma-aminobutyric acid receptor subunit alpha-3 [K05175]
* GABRA6 (101151548): gamma-aminobutyric acid receptor subunit alpha-6 isoform X2 [K05175]
* GABRA1 (101153718): gamma-aminobutyric acid receptor subunit alpha-1 [K05175]
* GABRB3 (101135864): gamma-aminobutyric acid receptor subunit beta-3 isoform X1 [K05181]
* GABRB1 (101136960): gamma-aminobutyric acid receptor subunit beta-1 [K05181]
* GABRB2 (101150096): gamma-aminobutyric acid receptor subunit beta-2 isoform X2 [K05181]
* GABRD (101125604): gamma-aminobutyric acid receptor subunit delta [K05184]
* GABRE (101135671): gamma-aminobutyric acid receptor subunit epsilon [K05185]
* GABRG1 (101132638): gamma-aminobutyric acid receptor subunit gamma-1 isoform X1 [K05186]
* GABRG3 (101140865): gamma-aminobutyric acid receptor subunit gamma-3 isoform X1 [K05186]
* GABRG2 (101152522): gamma-aminobutyric acid receptor subunit gamma-2 isoform X2 [K05186]
* GABRP (101139058): gamma-aminobutyric acid receptor subunit PI [K05189]
* GABRR3 (101124918): gamma-aminobutyric acid receptor subunit rho-3 [K05190]
* GABRR1 (101135424): gamma-aminobutyric acid receptor subunit rho-1 isoform X2 [K05190]
* GABRR2 (101138347): gamma-aminobutyric acid receptor subunit rho-2 [K05190]
* GABRQ (101138983): gamma-aminobutyric acid receptor subunit theta [K05192]
* GLRA1 (101141272): glycine receptor subunit alpha-1 isoform X1 [K05193]
* GLRA3 (101135030): glycine receptor subunit alpha-3 isoform X1 [K05195]
* GLRB (101145409): glycine receptor subunit beta [K05196]
* GRIA1 (101145558): glutamate receptor 1 isoform X2 [K05197]
* GRIA2 (101146262): glutamate receptor 2 isoform X3 [K05198]
* GRIA3 (101128020): glutamate receptor 3 isoform X1 [K05199]
* GRIA4 (101140968): glutamate receptor 4 isoform X7 [K05200]
* GRIK1 (101146072): glutamate receptor ionotropic, kainate 1 isoform X4 [K05201]
* GRIK2 (101136381): glutamate receptor ionotropic, kainate 2 isoform X1 [K05202]
* GRIK3 (101130798): glutamate receptor ionotropic, kainate 3 [K05203]
* GRIK4 (101151132): glutamate receptor ionotropic, kainate 4 isoform X1 [K05204]
* GRIK5 (101146639): glutamate receptor ionotropic, kainate 5 isoform X4 [K05205]
* GRIN1 (101146203): glutamate receptor ionotropic, NMDA 1 isoform X1 [K05208]
* GRIN2A (101124569): glutamate receptor ionotropic, NMDA 2A isoform X2 [K05209]
* GRIN2B (101127573): glutamate receptor ionotropic, NMDA 2B [K05210]
* GRIN2C (101146970): glutamate receptor ionotropic, NMDA 2C [K05211]
* GRIN2D (101128942): glutamate receptor ionotropic, NMDA 2D [K05212]
* GRIN3A (101144498): glutamate receptor ionotropic, NMDA 3A [K05213]
* GRIN3B (101127983): glutamate receptor ionotropic, NMDA 3B [K05214]
* P2RX1 (101124328): P2X purinoceptor 1 [K05215]
* P2RX2 (101124304): P2X purinoceptor 2 isoform X1 [K05216]
* P2RX3 (101127799): P2X purinoceptor 3 [K05217]
* P2RX4 (129525894): P2X purinoceptor 4 isoform X1 [K05218]
* P2RX5 (101151906): P2X purinoceptor 5 [K05219]
* P2RX6 (129529586): P2X purinoceptor 6 isoform X1 [K05221]
* POMC (101147771): pro-opiomelanocortin [K05228]
* AGRP (101154300): agouti related protein [K05231]
* TAC1 (101125463): protachykinin-1 isoform X1 [K05239]
* TAC3 (101129116): tachykinin-3 [K05240]
* TAC4 (101141864): tachykinin-4 [K05241]
* SLC1A1 (101144994): solute carrier family 1 (neuronal/epithelial high affinity glutamate transporter), member 1 [K05612]
* SLC1A2 (101141334): excitatory amino acid transporter 2 isoform X1 [K05613]
* SLC1A3 (101136491): excitatory amino acid transporter 1 isoform X1 [K05614]
* SLC1A6 (101144103): solute carrier family 1 (high affinity glutamate/aspartate transporter), member 6 [K05617]
* SLC1A7 (101146912): solute carrier family 1 (glutamate transporter), member 7 [K05618]
* DRD5 (101128678): LOW QUALITY PROTEIN: D(1B) dopamine receptor [K05840]
* PLCB3 (101129357): 1-phosphatidylinositol 4,5-bisphosphate phosphodiesterase beta-3 [K05858; EC 3.1.4.11]
* PLCB2 (101140350): 1-phosphatidylinositol 4,5-bisphosphate phosphodiesterase beta-2 isoform X1 [K05858; EC 3.1.4.11]
* PLCB1 (101153613): 1-phosphatidylinositol 4,5-bisphosphate phosphodiesterase beta-1 isoform X1 [K05858; EC 3.1.4.11]
* PLCB4 (101154323): 1-phosphatidylinositol 4,5-bisphosphate phosphodiesterase beta-4 [K05858; EC 3.1.4.11]
* GNB3 (101134530): guanine nucleotide-binding protein G(I)/G(S)/G(T) subunit beta-3 [K07825]
* GNG2 (109025414): guanine nucleotide-binding protein G(I)/G(S)/G(O) subunit gamma-2 isoform X1 [K07826]
* ADCY1 (101125943): adenylate cyclase type 1 [K08041; EC 4.6.1.1]
* ADCY2 (101141389): adenylate cyclase type 2 [K08042; EC 4.6.1.1]
* ADCY3 (101144031): adenylate cyclase type 3 isoform X4 [K08043; EC 4.6.1.1]
* ADCY4 (101125890): adenylate cyclase type 4 isoform X1 [K08044; EC 4.6.1.1]
* ADCY5 (101150181): adenylate cyclase type 5 isoform X2 [K08045; EC 4.6.1.1]
* ADCY6 (101139873): adenylate cyclase type 6 [K08046; EC 4.6.1.1]
* ADCY7 (101126268): adenylate cyclase type 7 isoform X1 [K08047; EC 4.6.1.1]
* ADCY8 (101142672): adenylate cyclase type 8 isoform X1 [K08048; EC 4.6.1.1]
* ADCY9 (101145410): adenylate cyclase type 9 [K08049; EC 4.6.1.1]
* SLC18A1 (101124622): MFS transporter, DHA1 family, solute carrier family 18 (vesicular amine transporter), member A1/2 [K08155]
* SLC18A2 (101132348): MFS transporter, DHA1 family, solute carrier family 18 (vesicular amine transporter), member A1/2 [K08155]
* P2RY11 (109023065): P2Y purinoceptor 11 [K08387]
* P2RY13 (101151274): P2Y purinoceptor 13 [K08388]
* SLC17A6 (101125140): MFS transporter, ACS family, solute carrier family 17 (sodium-dependent inorganic phosphate cotransporter), member 6/7/8 [K12302]
* SLC17A7 (101139692): MFS transporter, ACS family, solute carrier family 17 (sodium-dependent inorganic phosphate cotransporter), member 6/7/8 [K12302]
* SLC17A8 (101142214): MFS transporter, ACS family, solute carrier family 17 (sodium-dependent inorganic phosphate cotransporter), member 6/7/8 [K12302]
* SLC17A9 (101131702): MFS transporter, ACS family, solute carrier family 17 (sodium-dependent inorganic phosphate cotransporter), member 9 [K12303]
* SLC5A7 (101132128): solute carrier family 5 (high affinity choline transporter), member 7 [K14387]
* SLC18A3 (101129932): MFS transporter, DHA1 family, solute carrier family 18 (vesicular acetylcholine transporter), member A3 [K14636]
* SLC32A1 (101128362): vesicular inhibitory amino acid transporter [K15015]
* PDYN (101135782): proenkephalin-B [K15840]
* PENK (101124368): proenkephalin-A isoform X1 [K18832]
* PRKCB (101150691): protein kinase [K19662; EC 2.7.11.13]
* PRKCG (101139074): protein kinase [K19663; EC 2.7.11.13]
* PNOC (101142667): prepronociceptin isoform X2 [K25696]
* OGFRL1 (101133421): opioid growth factor receptor-like protein 1 isoform X1 [K27951]
* OGFR (129529057): opioid growth factor receptor isoform X2 [K27951]

The pathway described above: Neuroactive ligand signaling - Gorilla gorilla gorilla (western lowland gorilla)
KEGG pathway ggo04082
Class: Environmental Information Processing > Signaling molecules and interaction

Neuroactive ligand signaling is a process where receptors and ligands on the cell membrane initiate intracellular signaling pathways. It plays a crucial role in the development of various brain disorders.
